A KEGG organism pathway
Organism: Arthrobacter sulfonylureivorans (Prokaryotes > Bacteria > Actinomycetota > Arthrobacter)
The steps and any description are KEGG's general ones. This genome's genes are matched to them by orthology.

[Reactions]
* 3-Fluorocatechol => 2-Fluoro-cis,cis-muconate. 3-Fluorocatechol + Oxygen <=> 2-Fluoro-cis,cis-muconate (R08114, EC 1.13.11.1). Catalysed by catechol 1,2-dioxygenase: catA (MNQ99_03070).
* 5-Fluoromuconolactone => 2-Maleylacetate. 5-Fluoromuconolactone + H2O <=> 2-Maleylacetate + Hydrofluoric acid (R08120, EC 3.1.1.45). Catalysed by carboxymethylenebutenolidase: MNQ99_02275.
* 4-Fluorocatechol => 3-Fluoro-cis,cis-muconate. 4-Fluorocatechol + Oxygen <=> 3-Fluoro-cis,cis-muconate (R08115, EC 1.13.11.1). Catalysed by catechol 1,2-dioxygenase: catA.
* 4-Fluoromuconolactone => 2-Maleylacetate. 4-Fluoromuconolactone + H2O <=> 2-Maleylacetate + Hydrofluoric acid (R08121, EC 3.1.1.45). Catalysed by carboxymethylenebutenolidase: MNQ99_02275.

The pathway described above: Fluorobenzoate degradation - Arthrobacter sulfonylureivorans
KEGG pathway asuf00364
Class: Metabolism > Xenobiotics biodegradation and metabolism
